Pathway: Aminoacyl-tRNA biosynthesis - Halobaculum sp. CBA1158
KEGG pathway hacb00970
Organism: Halobaculum sp. CBA1158 (Prokaryotes > Archaea > Methanobacteriota > Halobaculum)
Derived from the reference map by orthology, which does not show that the pathway is active here.
Class: Genetic Information Processing > Translation

[Reactions]
* L-Tyrosine => L-Tyrosyl-tRNA(Tyr). ATP + L-Tyrosine + tRNA(Tyr) <=> AMP + Diphosphate + L-Tyrosyl-tRNA(Tyr) (R02918, EC 6.1.1.1). Catalysed by tyrosyl-tRNA synthetase: Hbl1158_00340.
* L-Alanine => L-Alanyl-tRNA. ATP + L-Alanine + tRNA(Ala) <=> AMP + Diphosphate + L-Alanyl-tRNA (R03038, EC 6.1.1.7). Catalysed by alanyl-tRNA synthetase: alaS (Hbl1158_01965), Hbl1158_08470.
* L-Arginine => L-Arginyl-tRNA(Arg). ATP + L-Arginine + tRNA(Arg) <=> AMP + Diphosphate + L-Arginyl-tRNA(Arg) (R03646, EC 6.1.1.19). Catalysed by arginyl-tRNA synthetase: argS (Hbl1158_05175).
* L-Aspartate => L-Aspartyl-tRNA(Asn). ATP + L-Aspartate + tRNA(Asn) <=> AMP + Diphosphate + L-Aspartyl-tRNA(Asn) (R03647, EC 6.1.1.23). Catalysed by nondiscriminating aspartyl-tRNA synthetase: aspS (Hbl1158_03280).
* L-Asparaginyl-tRNA(Asn) => L-Aspartyl-tRNA(Asn). L-Asparaginyl-tRNA(Asn) + L-Glutamate + Orthophosphate + ADP <=> L-Aspartyl-tRNA(Asn) + L-Glutamine + ATP + H2O (R04212, EC 6.3.5.6). Catalysed by aspartyl-tRNA(Asn)/glutamyl-tRNA(Gln) amidotransferase subunit A: gatA (Hbl1158_07895), Hbl1158_08255, Hbl1158_13720; aspartyl-tRNA(Asn)/glutamyl-tRNA(Gln) amidotransferase subunit B: gatB (Hbl1158_03410); aspartyl-tRNA(Asn)/glutamyl-tRNA(Gln) amidotransferase subunit C: gatC (Hbl1158_07900).
* L-Cysteine => L-Cysteinyl-tRNA(Cys). ATP + L-Cysteine + tRNA(Cys) <=> AMP + Diphosphate + L-Cysteinyl-tRNA(Cys) (R03650, EC 6.1.1.16). Catalysed by cysteinyl-tRNA synthetase: cysS (Hbl1158_12235).
* Glutaminyl-tRNA => L-Glutamyl-tRNA(Gln). Glutaminyl-tRNA + L-Glutamate + Orthophosphate + ADP <=> L-Glutamyl-tRNA(Gln) + L-Glutamine + ATP + H2O (R03905, EC 6.3.5.7). Catalysed by aspartyl-tRNA(Asn)/glutamyl-tRNA(Gln) amidotransferase subunit A: gatA, Hbl1158_08255, Hbl1158_13720; aspartyl-tRNA(Asn)/glutamyl-tRNA(Gln) amidotransferase subunit B: gatB; aspartyl-tRNA(Asn)/glutamyl-tRNA(Gln) amidotransferase subunit C: gatC; glutamyl-tRNA(Gln) amidotransferase subunit E: gatE (Hbl1158_09275); glutamyl-tRNA(Gln) amidotransferase subunit D: gatD (Hbl1158_06135).
* Glycine => Glycyl-tRNA(Gly). ATP + Glycine + tRNA(Gly) <=> AMP + Diphosphate + Glycyl-tRNA(Gly) (R03654, EC 6.1.1.14). Catalysed by glycyl-tRNA synthetase: glyS (Hbl1158_01415).
* L-Histidine => L-Histidyl-tRNA(His). ATP + L-Histidine + tRNA(His) <=> AMP + Diphosphate + L-Histidyl-tRNA(His) (R03655, EC 6.1.1.21). Catalysed by histidyl-tRNA synthetase: hisS (Hbl1158_13985).
* L-Isoleucine => L-Isoleucyl-tRNA(Ile). ATP + L-Isoleucine + tRNA(Ile) <=> AMP + Diphosphate + L-Isoleucyl-tRNA(Ile) (R03656, EC 6.1.1.5). Catalysed by isoleucyl-tRNA synthetase: ileS (Hbl1158_11890).
* L-Leucine => L-Leucyl-tRNA. ATP + L-Leucine + tRNA(Leu) <=> AMP + Diphosphate + L-Leucyl-tRNA (R03657, EC 6.1.1.4). Catalysed by leucyl-tRNA synthetase: leuS (Hbl1158_04655).
* L-Lysine => L-Lysyl-tRNA. ATP + L-Lysine + tRNA(Lys) <=> AMP + Diphosphate + L-Lysyl-tRNA (R03658, EC 6.1.1.6). Catalysed by lysyl-tRNA synthetase, class I: lysS (Hbl1158_14040).
* L-Methionine => L-Methionyl-tRNA. ATP + L-Methionine + tRNA(Met) <=> AMP + Diphosphate + L-Methionyl-tRNA (R03659, EC 6.1.1.10). Catalysed by methionyl-tRNA synthetase: metG (Hbl1158_07435).
* L-Methionyl-tRNA + 10-Formyltetrahydrofolate <=> Tetrahydrofolate + N-Formylmethionyl-tRNA (R03940, EC 2.1.2.9). Catalysed by methionyl-tRNA formyltransferase: Hbl1158_05325.
* L-Phenylalanine => L-Phenylalanyl-tRNA(Phe). ATP + L-Phenylalanine + tRNA(Phe) <=> AMP + Diphosphate + L-Phenylalanyl-tRNA(Phe) (R03660, EC 6.1.1.20). Catalysed by phenylalanyl-tRNA synthetase alpha chain: Hbl1158_00805; phenylalanyl-tRNA synthetase beta chain: pheT (Hbl1158_00800).
* L-Proline => L-Prolyl-tRNA(Pro). ATP + L-Proline + tRNA(Pro) <=> AMP + Diphosphate + L-Prolyl-tRNA(Pro) (R03661, EC 6.1.1.15). Catalysed by prolyl-tRNA synthetase: proS (Hbl1158_06745).
* L-Serine => L-Seryl-tRNA(Ser). ATP + L-Serine + tRNA(Ser) <=> AMP + Diphosphate + L-Seryl-tRNA(Ser) (R03662, EC 6.1.1.11). Catalysed by seryl-tRNA synthetase: serS (Hbl1158_14310).
* L-Threonine => L-Threonyl-tRNA(Thr). ATP + L-Threonine + tRNA(Thr) <=> AMP + Diphosphate + L-Threonyl-tRNA(Thr) (R03663, EC 6.1.1.3). Catalysed by threonyl-tRNA synthetase: thrS (Hbl1158_08915).
* L-Tryptophan => L-Tryptophanyl-tRNA(Trp). ATP + L-Tryptophan + tRNA(Trp) <=> AMP + Diphosphate + L-Tryptophanyl-tRNA(Trp) (R03664, EC 6.1.1.2). Catalysed by tryptophanyl-tRNA synthetase: Hbl1158_00830.
* L-Valine => L-Valyl-tRNA(Val). ATP + L-Valine + tRNA(Val) <=> AMP + Diphosphate + L-Valyl-tRNA(Val) (R03665, EC 6.1.1.9). Catalysed by valyl-tRNA synthetase: Hbl1158_00860.
* L-Aspartate => L-Aspartyl-tRNA(Asp). tRNA(Asp) + L-Aspartate + ATP <=> L-Aspartyl-tRNA(Asp) + Diphosphate + AMP (R05577, EC 6.1.1.23). Catalysed by nondiscriminating aspartyl-tRNA synthetase: aspS.
* L-Glutamate => L-Glutamyl-tRNA(Glu). tRNA(Glu) + L-Glutamate + ATP <=> L-Glutamyl-tRNA(Glu) + Diphosphate + AMP (R05578, EC 6.1.1.17). Catalysed by glutamyl-tRNA synthetase: Hbl1158_09505.
* L-Serine => L-Seryl-tRNA(Sec). ATP + L-Serine + tRNA(Sec) <=> AMP + Diphosphate + L-Seryl-tRNA(Sec) (R08218, EC 6.1.1.11). Catalysed by seryl-tRNA synthetase: serS.

[Other genes on the map]
* Hbl1158_00890: tRNA-Ala [K14218]
* Hbl1158_04460: tRNA-Ala [K14218]
* Hbl1158_08075: tRNA-Ala [K14218]
* Hbl1158_00190: tRNA-Arg [K14219]
* Hbl1158_04950: tRNA-Arg [K14219]
* Hbl1158_08020: tRNA-Arg [K14219]
* Hbl1158_11555: tRNA-Arg [K14219]
* Hbl1158_04920: tRNA-Asn [K14220]
* Hbl1158_04345: tRNA-Asp [K14221]
* Hbl1158_00905: tRNA-Cys [K14222]
* Hbl1158_05675: tRNA-Gln [K14223]
* Hbl1158_14815: tRNA-Gln [K14223]
* Hbl1158_09065: tRNA-Glu [K14224]
* Hbl1158_09320: tRNA-Glu [K14224]
* Hbl1158_06675: tRNA-Gly [K14225]
* Hbl1158_08000: tRNA-Gly [K14225]
* Hbl1158_14190: tRNA-Gly [K14225]
* Hbl1158_02085: tRNA-His [K14226]
* Hbl1158_07060: tRNA-Ile [K14227]
* Hbl1158_08200: tRNA-Leu [K14228]
* Hbl1158_08875: tRNA-Leu [K14228]
* Hbl1158_09465: tRNA-Leu [K14228]
* Hbl1158_09900: tRNA-Leu [K14228]
* Hbl1158_12700: tRNA-Leu [K14228]
* Hbl1158_09635: tRNA-Lys [K14229]
* Hbl1158_14210: tRNA-Lys [K14229]
* Hbl1158_02220: tRNA-Met [K14230]
* Hbl1158_04915: tRNA-Ile [K14230]
* Hbl1158_13190: tRNA-Met [K14230]
* Hbl1158_05315: tRNA-Phe [K14231]
* Hbl1158_02120: tRNA-Pro [K14232]
* Hbl1158_12925: tRNA-Pro [K14232]
* Hbl1158_13790: tRNA-Pro [K14232]
* Hbl1158_03650: tRNA-Ser [K14233]
* Hbl1158_03905: tRNA-Ser [K14233]
* Hbl1158_09295: tRNA-Ser [K14233]
* Hbl1158_09490: tRNA-Ser [K14233]
* Hbl1158_02990: tRNA-Thr [K14234]
* Hbl1158_09745: tRNA-Thr [K14234]
* Hbl1158_14165: tRNA-Thr [K14234]
* Hbl1158_11035: tRNA-Trp [K14235]
* Hbl1158_09200: tRNA-Tyr [K14236]
* Hbl1158_04045: tRNA-Val [K14237]
* Hbl1158_05305: tRNA-Val [K14237]
* Hbl1158_07195: tRNA-Val [K14237]
